A KEGG organism pathway
Organism: Helicobacter hepaticus (Prokaryotes > Bacteria > Campylobacterota > Helicobacter)
Projected from a reference pathway through KEGG orthologs, so not all of it need apply to this organism.

[Reactions]
- Succinate <=> Fumarate. Quinone + Succinate <=> Hydroquinone + Fumarate (R02164, EC 1.3.5.1). Catalysed by succinate dehydrogenase flavoprotein subunit: frdA (HH_0686); succinate dehydrogenase cytochrome b subunit: HH_1813; succinate dehydrogenase iron-sulfur subunit: frdB (HH_0687); succinate dehydrogenase subunit C: frdC (HH_0685).
- Pyruvate => (S)-2-Acetolactate. (S)-2-Acetolactate + CO2 <=> 2 Pyruvate (R00226, EC 2.2.1.6). Catalysed by acetolactate synthase I/II/III large subunit: ilvI (HH_0864); acetolactate synthase I/III small subunit: ilvH (HH_0863).
- Pyruvate => Acetyl-CoA. 2 Reduced ferredoxin + Acetyl-CoA + CO2 + 2 H+ <=> 2 Oxidized ferredoxin + Pyruvate + CoA (R01196, EC 1.2.7.1, 1.2.7.11). Catalysed by pyruvate ferredoxin oxidoreductase alpha subunit: porA (HH_0547); pyruvate ferredoxin oxidoreductase beta subunit: porB (HH_0546); pyruvate ferredoxin oxidoreductase delta subunit: porD (HH_0548); pyruvate ferredoxin oxidoreductase gamma subunit: porG (HH_0549); 2-oxoglutarate/2-oxoacid ferredoxin oxidoreductase subunit alpha: oorA (HH_1569); 2-oxoglutarate/2-oxoacid ferredoxin oxidoreductase subunit beta: oorB (HH_1568).

[Compounds on the reference map, across all species]
Pyruvate; Acetyl-CoA; L-Glutamate; 2-Oxoglutarate; Succinate; Succinyl-CoA; Fumarate; Methanol; Butanoyl-CoA; Acetoacetate; Acetone; Succinate semialdehyde; Butanoic acid; Acetoacetyl-CoA; 4-Aminobutanoate; (S)-3-Hydroxy-3-methylglutaryl-CoA; (R)-Malate; Diacetyl; (R)-Acetoin; Crotonoyl-CoA; 4-Hydroxybutanoic acid; (R)-3-Hydroxybutanoate; (S)-3-Hydroxybutanoyl-CoA; Maleic acid; Butanal; (S)-Acetoin; Propan-2-ol; Vinylacetyl-CoA; Glutaconyl-1-CoA; Butanoylphosphate; 2-Hydroxyglutarate; (R,R)-Butane-2,3-diol; (S,S)-Butane-2,3-diol; 2-Hydroxyglutaryl-CoA; (R)-3-Hydroxybutanoyl-CoA; (R)-3-((R)-3-Hydroxybutanoyloxy)butanoate; (S)-2-Acetolactate; 1-Butanol; Poly-beta-hydroxybutyrate; 3-Butynoate; 3-Butyn-1-al; 3-Butyn-1-ol; 4-Hydroxybutyryl-CoA; Methyl acetate; meso-2,3-Butanediol; Propane; Butane

The pathway described above: Butanoate metabolism - Helicobacter hepaticus
KEGG pathway hhe00650
Class: Metabolism > Carbohydrate metabolism

[Related pathways]
- Glycolysis / Gluconeogenesis; Citrate cycle (TCA cycle); Alanine, aspartate and glutamate metabolism; Arginine and proline metabolism; Pyruvate metabolism; Vitamin B6 metabolism
